L-asparagine biosynthesis in Hoylesella shahii DSM 15611 = JCM 12083

Class: Amino-acid biosynthesis. Proteins placed by automatic annotation (unreviewed entries).

Sub-pathway: L-asparagine from L-aspartate (ammonia route)
Step 1 of 1: aspartate--ammonia ligase (EC 6.3.1.1). Genes: asnA (EJ73_00384, A0A318I0P3)
  L-aspartate + NH4(+) + ATP = L-asparagine + AMP + diphosphate + H(+) [RHEA:11372]
